Thiamine diphosphate biosynthesis in Fructobacillus ficulneus

Class: Cofactor biosynthesis. Proteins placed by automatic annotation (unreviewed entries).

Sub-pathway: 4-methyl-5-(2-phosphoethyl)-thiazole from 5-(2-hydroxyethyl)-4-methylthiazole
Step 1 of 1: hydroxyethylthiazole kinase (EC 2.7.1.50). Genes: thiM (FFIC_282870, A0A0K8MIJ0)
  5-(2-hydroxyethyl)-4-methylthiazole + ATP = 4-methyl-5-(2-phosphooxyethyl)-thiazole + ADP + H(+) [RHEA:24212]

Sub-pathway: thiamine phosphate from 4-amino-2-methyl-5-diphosphomethylpyrimidine and 4-methyl-5-(2-phosphoethyl)-thiazole
Step 1 of 1: thiamine phosphate synthase (EC 2.5.1.3). Genes: thiE (FFIC_282860, A0A0K8MI79)
  2-[(2R,5Z)-2-carboxy-4-methylthiazol-5(2H)-ylidene]ethyl phosphate + 4-amino-2-methyl-5-(diphosphooxymethyl)pyrimidine + 2 H(+) = thiamine phosphate + CO2 + diphosphate [RHEA:47844]
  4-methyl-5-(2-phosphooxyethyl)-thiazole + 4-amino-2-methyl-5-(diphosphooxymethyl)pyrimidine + H(+) = thiamine phosphate + diphosphate [RHEA:22328]
  2-(2-carboxy-4-methylthiazol-5-yl)ethyl phosphate + 4-amino-2-methyl-5-(diphosphooxymethyl)pyrimidine + 2 H(+) = thiamine phosphate + CO2 + diphosphate [RHEA:47848]

Not placed at a step:
Member: aminopyrimidine aminohydrolase (EC 3.5.99.2). Genes: FFIC_282840 (A0A0K8MK61)
  4-amino-5-aminomethyl-2-methylpyrimidine + H2O = 4-amino-5-hydroxymethyl-2-methylpyrimidine + NH4(+) [RHEA:31799]
  thiamine + H2O = 5-(2-hydroxyethyl)-4-methylthiazole + 4-amino-5-hydroxymethyl-2-methylpyrimidine + H(+) [RHEA:17509]
